# Lipoic acid metabolism - Paucilactobacillus hokkaidonensis
KEGG pathway lho00785
Organism: Paucilactobacillus hokkaidonensis (Prokaryotes > Bacteria > Bacilli > Paucilactobacillus)
Genes are placed on KEGG's reference pathway by orthology. The organism may not use every step.
Only part of this genome's gene assignments is listed here.
Class: Metabolism > Metabolism of cofactors and vitamins

Pyruvate oxidation, pyruvate => acetyl-CoA (module M00307, complete in this genome)
(1) Pyruvate + Thiamin diphosphate => 2-(alpha-Hydroxyethyl)thiamine diphosphate. Pyruvate + Thiamin diphosphate <=> 2-(alpha-Hydroxyethyl)thiamine diphosphate + CO2 (R00014, EC 1.2.4.1). Catalysed by pyruvate dehydrogenase E1 component subunit alpha: pdhA (LOOC260_113470); pyruvate dehydrogenase E1 component subunit beta: pdhB (LOOC260_113460).
(2) 2-(alpha-Hydroxyethyl)thiamine diphosphate + Enzyme N6-(lipoyl)lysine <=> [Dihydrolipoyllysine-residue acetyltransferase] S-acetyldihydrolipoyllysine + Thiamin diphosphate (R03270, EC 1.2.4.1). Catalysed by pyruvate dehydrogenase E1 component subunit alpha: pdhA; pyruvate dehydrogenase E1 component subunit beta: pdhB.
(3) [Dihydrolipoyllysine-residue acetyltransferase] S-acetyldihydrolipoyllysine => Acetyl-CoA + Enzyme N6-(dihydrolipoyl)lysine. Acetyl-CoA + Enzyme N6-(dihydrolipoyl)lysine <=> CoA + [Dihydrolipoyllysine-residue acetyltransferase] S-acetyldihydrolipoyllysine (R02569, EC 2.3.1.12). Catalysed by pyruvate dehydrogenase E2 component (dihydrolipoyllysine-residue acetyltransferase): pdhC (LOOC260_113450).
  Alternative to steps 1-3: Pyruvate => Acetyl-CoA. Pyruvate + CoA + NAD+ <=> Acetyl-CoA + CO2 + NADH + H+ (R00209, EC 1.2.1.104). Catalysed by pyruvate dehydrogenase E1 component subunit alpha: pdhA; pyruvate dehydrogenase E1 component subunit beta: pdhB; dihydrolipoyl dehydrogenase: pdhD (LOOC260_113440); pyruvate dehydrogenase E2 component (dihydrolipoyllysine-residue acetyltransferase): pdhC.
(4) Enzyme N6-(dihydrolipoyl)lysine <=> Enzyme N6-(lipoyl)lysine. Enzyme N6-(dihydrolipoyl)lysine + NAD+ <=> Enzyme N6-(lipoyl)lysine + NADH + H+ (R07618, EC 1.8.1.4). Catalysed by dihydrolipoyl dehydrogenase: pdhD.

Further reactions
  Dihydrolipoylprotein => Enzyme N6-(dihydrolipoyl)lysine. Dihydrolipoylprotein + Lipoyl-carrier protein E2 <=> Glycine cleavage system H + Enzyme N6-(dihydrolipoyl)lysine (R12432, EC 2.3.1.204). Catalysed by lipoyl-[GcvH]:protein N-lipoyltransferase: LOOC260_103830.
  Dihydrolipoylprotein <=> Lipoylprotein. Dihydrolipoylprotein + NAD+ <=> Lipoylprotein + NADH + H+ (R03815, EC 1.8.1.4). Catalysed by dihydrolipoyl dehydrogenase: pdhD.
  (R)-Lipoate => Lipoyl-AMP. ATP + (R)-Lipoate <=> Diphosphate + Lipoyl-AMP (R07770, EC 6.3.1.20). Catalysed by lipoate---protein ligase: lplA (LOOC260_101870), LOOC260_106070, LOOC260_119990.
  Octanoic acid => [Lipoyl-carrier protein E2]-N6-octanoyl-L-lysine. ATP + Octanoic acid + Lipoyl-carrier protein E2 <=> [Lipoyl-carrier protein E2]-N6-octanoyl-L-lysine + AMP + Diphosphate (R12429, EC 6.3.1.20). Catalysed by lipoate---protein ligase: lplA, LOOC260_106070, LOOC260_119990.
  (R)-Lipoate => Lipoylprotein. ATP + (R)-Lipoate + Glycine cleavage system H <=> Lipoylprotein + AMP + Diphosphate (R12433, EC 6.3.1.20). Catalysed by lipoate---protein ligase: lplA, LOOC260_106070, LOOC260_119990.
  Dihydrolipoate => Dihydrolipoyl-AMP. ATP + Dihydrolipoate <=> Dihydrolipoyl-AMP + Diphosphate (R12434). Catalysed by lipoate---protein ligase: lplA, LOOC260_106070, LOOC260_119990.
  (R)-Lipoate => Enzyme N6-(lipoyl)lysine. ATP + (R)-Lipoate + Lipoyl-carrier protein E2 <=> Enzyme N6-(lipoyl)lysine + AMP + Diphosphate (R12449, EC 6.3.1.20). Catalysed by lipoate---protein ligase: lplA, LOOC260_106070, LOOC260_119990.

Modules complete in this genome
  Pyruvate oxidation, pyruvate => acetyl-CoA (M00307)
